Organism: Beauveria brongniartii RCEF 3172. Proteins placed by automatic annotation (unreviewed entries).

Sub-pathway: dimethylallyl diphosphate from isopentenyl diphosphate
Step 1 of 1: isopentenyl-diphosphate Delta-isomerase (EC 5.3.3.2). Genes: BBO_05826 (A0A167C4N2)
  isopentenyl diphosphate = dimethylallyl diphosphate [RHEA:23284]

Pathway: dimethylallyl diphosphate biosynthesis (isoprenoid biosynthesis) in Beauveria brongniartii RCEF 3172.
